Organism: Canis familiaris

Inferred computationally, by protein orthology, from the curated human pathway; names of forms and residue numbers follow that pathway's proteins.

Steps in order:

Reaction 1: myristoyl-CoA+FAD => trans-tetradec-2-enoyl-CoA+FADH2
H+ + FAD + MYS-CoA -> trans-Tetradec-2-enoyl-CoA + FADH2
Takes place in: mitochondrial matrix
Catalysed by: ACADL tetramer, acyl-CoA dehydrogenase activity (EC 1.3.99.3)
Where:
  MYS-CoA = myristoyl-CoA(4-)
  ACADL tetramer = complex of 4 ACADL
PMID: 13295225, 1540149
Follows, from another pathway: 3-Oxopalmitoyl-CoA+CoA-SH => myristoyl-CoA+acetyl-CoA
Leads to: step 2
Leads on, in another pathway, to: Reducing equivalents from beta-oxidation of fatty acids transfer to ETF

Reaction 2: (2E)-tetradecenoyl-CoA + H2O => (3S)-hydroxytetradecanoyl-CoA
trans-Tetradec-2-enoyl-CoA + H2O -> (S)-3-Hydroxytetradecanoyl-CoA
Takes place in: mitochondrial matrix
Catalysed by: Trifunctional Protein, enoyl-CoA hydratase activity (EC 4.2.1.17)
Where:
  Trifunctional Protein = complex of 2 HADHA, 2 HADHB
PMID: 1550553
Leads to: step 3

Reaction 3: (S)-3-Hydroxytetradecanoyl-CoA+NAD => 3-Oxotetradecanoyl-CoA+NADH+H
(S)-3-Hydroxytetradecanoyl-CoA + NAD -> H+ + 3-Oxotetradecanoyl-CoA + NADH
Takes place in: mitochondrial matrix
Catalysed by: Trifunctional Protein, (3S)-3-hydroxyacyl-CoA dehydrogenase (NAD+) activity (EC 1.1.1.35)
PMID: 1550553
Leads to: step 4
Leads on, in another pathway, to: NADH enters the respiratory chain at Complex I

Reaction 4: 3-Oxotetradecanoyl-CoA+CoA-SH => Lauroyl-CoA + acetyl-CoA
CoA + 3-Oxotetradecanoyl-CoA -> Ac-CoA + LAU-CoA
Takes place in: mitochondrial matrix
Catalysed by: Trifunctional Protein, acetyl-CoA C-acyltransferase activity (EC 2.3.1.16)
Where:
  CoA = coenzyme A(4-)
  Ac-CoA = acetyl-CoA(4-)
  LAU-CoA = lauroyl-CoA(4-)
PMID: 1550553
Leads on, in another pathway, to: lauroyl-CoA+FAD => 2-trans-Dodecenoyl-CoA+FADH2

Participating genes (3): ACADL, HADHA, HADHB

Name of the pathway: Beta oxidation of myristoyl-CoA to lauroyl-CoA
Reactome R-CFA-77285; GO: fatty acid beta-oxidation (GO:0006635)

Parent pathway: mitochondrial fatty acid beta-oxidation of saturated fatty acids